# Sphingolipid metabolism - Mycetocola zhujimingii
KEGG pathway myl00600
Organism: Mycetocola zhujimingii (Prokaryotes > Bacteria > Actinomycetota > Mycetocola)
The steps and any description are KEGG's general ones. This genome's genes are matched to them by orthology.
Class: Metabolism > Lipid metabolism

## Reactions
  Digalactosylceramide => Galactosylceramide. Digalactosylceramide + H2O <=> Galactosylceramide + D-Galactose (R04019, EC 3.2.1.22). Catalysed by alpha-galactosidase: C3E77_02525.
  Gangliotriaosylceramide-II3 sulfate => Lactosylceramide sulfate. Gangliotriaosylceramide-II3 sulfate + H2O <=> Lactosylceramide sulfate + N-Acetyl-D-galactosamine (R12963, EC 3.2.1.52). Catalysed by hexosaminidase: C3E77_00195, C3E77_00695, C3E77_05815, C3E77_11030.
  Globoside => alpha-D-Galactosyl-(1->4)-beta-D-galactosyl-(1->4)-beta-D-glucosyl-(1<->1)-ceramide. alpha-D-Galactosyl-(1->4)-beta-D-galactosyl-(1->4)-beta-D-glucosyl-(1<->1)-ceramide + N-Acetyl-D-galactosamine <=> Globoside + H2O (R04184, EC 3.2.1.52). Catalysed by hexosaminidase: C3E77_00195, C3E77_00695, C3E77_05815, C3E77_11030.
  alpha-D-Galactosyl-(1->4)-beta-D-galactosyl-(1->4)-beta-D-glucosyl-(1<->1)-ceramide => Lactosylceramide. alpha-D-Galactosyl-(1->4)-beta-D-galactosyl-(1->4)-beta-D-glucosyl-(1<->1)-ceramide + H2O <=> D-Galactose + Lactosylceramide (R03618, EC 3.2.1.22). Catalysed by alpha-galactosidase: C3E77_02525.
  N-Acetyl-D-galactosaminyl-(N-acetylneuraminyl)-D-galactosyl-D-glucosylceramide => GM3. N-Acetyl-D-galactosaminyl-(N-acetylneuraminyl)-D-galactosyl-D-glucosylceramide + H2O <=> GM3 + N-Acetyl-D-galactosamine (R04586, EC 3.2.1.52). Catalysed by hexosaminidase: C3E77_00195, C3E77_00695, C3E77_05815, C3E77_11030.
  GA2 => Lactosylceramide. GA2 + H2O <=> Lactosylceramide + N-Acetyl-D-galactosamine (R03492, EC 3.2.1.52). Catalysed by hexosaminidase: C3E77_00195, C3E77_00695, C3E77_05815, C3E77_11030.
